One subsystem of EMBL GEMs Stenotrophomonas chelatiphaga DSM 21508, a genome-scale metabolic model of Stenotrophomonas chelatiphaga DSM 21508: 23 reactions and 21 genes.
The model file names no subsystems; reactions are grouped by the subsystem or pathway that their identifiers have in BiGG, VMH, KEGG or MetaCyc, so a group may be only a fragment of its pathway.

1. Adenylosuccinate synthase, EC 6.3.4.4
   L-Aspartate + GTP + IMP → N6-(1,2-Dicarboxyethyl)-AMP + GDP + 2 H+ + Phosphate  (cytosol)
   Genes: WP_042613514.1

2. Adenylsuccinate lyase, EC 4.3.2.2
   N6-(1,2-Dicarboxyethyl)-AMP ⇌ AMP + Fumarate  (cytosol)
   Genes: WP_057687569.1

3. Adenylosuccinate lyase, EC 4.3.2.2
   (S)-2-[5-Amino-1-(5-phospho-D-ribosyl)imidazole-4-carboxamido]succinate ⇌ 5-Amino-1-(5-Phospho-D-ribosyl)imidazole-4-carboxamide + Fumarate  (cytosol)
   Genes: WP_057687569.1

4. Phosphoribosylaminoimidazolecarboxamide formyltransferase, EC 2.1.2.3
   10-Formyltetrahydrofolate + 5-Amino-1-(5-Phospho-D-ribosyl)imidazole-4-carboxamide ⇌ 5-Formamido-1-(5-phospho-D-ribosyl)imidazole-4-carboxamide + 5,6,7,8-Tetrahydrofolate  (cytosol)
   Genes: WP_057507415.1

5. IMP cyclohydrolase, EC 3.5.4.10
   H2O + IMP ⇌ 5-Formamido-1-(5-phospho-D-ribosyl)imidazole-4-carboxamide  (cytosol)
   Genes: WP_057507415.1

6. Phosphoribosylglycinamide formyltransferase, EC 2.1.2.2
   10-Formyltetrahydrofolate + N1-(5-Phospho-D-ribosyl)glycinamide ⇌ N2-Formyl-N1-(5-phospho-D-ribosyl)glycinamide + H+ + 5,6,7,8-Tetrahydrofolate  (cytosol)
   Genes: WP_057687334.1

7. Phosphoribosylformylglycinamidine synthase, EC 6.3.5.3
   ATP + N2-Formyl-N1-(5-phospho-D-ribosyl)glycinamide + L-Glutamine + H2O → ADP + 2-(Formamido)-N1-(5-phospho-D-ribosyl)acetamidine + L-Glutamate + H+ + Phosphate  (cytosol)
   Genes: WP_057508344.1

8. Phosphoribosylaminoimidazole synthase, EC 6.3.3.1
   ATP + 2-(Formamido)-N1-(5-phospho-D-ribosyl)acetamidine → ADP + 5-amino-1-(5-phospho-D-ribosyl)imidazole + 2 H+ + Phosphate  (cytosol)
   Genes: WP_057687337.1

9. Aspartate carbamoyltransferase, EC 2.1.3.2
   L-Aspartate + Carbamoyl phosphate → N-Carbamoyl-L-aspartate + H+ + Phosphate  (cytosol)
   Genes: WP_057508242.1

10. Dihydroorotase, EC 3.5.2.3
   (S)-Dihydroorotate + H2O ⇌ N-Carbamoyl-L-aspartate + H+  (cytosol)
   Genes: WP_057506858.1 or WP_057508420.1

11. CTP synthase (glutamine), EC 6.3.4.2
   ATP + L-Glutamine + H2O + UTP → ADP + CTP + L-Glutamate + 2 H+ + Phosphate  (cytosol)
   Genes: WP_057508311.1

12. Dihydoorotic acid dehydrogenase (quinone8)
   (S)-Dihydroorotate + Ubiquinone-8 → Orotate + Ubiquinol-8  (cytosol)
   Genes: WP_057506715.1

13. Orotate phosphoribosyltransferase, EC 2.4.2.10
   Orotidine 5'-phosphate + Diphosphate ⇌ Orotate + 5-Phospho-alpha-D-ribose 1-diphosphate  (cytosol)
   Genes: WP_042615474.1

14. Glutamine phosphoribosyldiphosphate amidotransferase, EC 2.4.2.14
   L-Glutamine + H2O + 5-Phospho-alpha-D-ribose 1-diphosphate → L-Glutamate + Diphosphate + 5-Phospho-beta-D-ribosylamine  (cytosol)
   Genes: WP_057507001.1

15. Phosphoribosylglycinamide synthase, EC 6.3.4.13
   ATP + Glycine + 5-Phospho-beta-D-ribosylamine ⇌ ADP + N1-(5-Phospho-D-ribosyl)glycinamide + H+ + Phosphate  (cytosol)
   Genes: WP_057507414.1

16. GAR transformylase-T, EC 2.1.2.-
   ATP + Formate + N1-(5-Phospho-D-ribosyl)glycinamide → ADP + N2-Formyl-N1-(5-phospho-D-ribosyl)glycinamide + H+ + Phosphate  (cytosol)
   Genes: WP_057508859.1

17. Dihydroorotic acid (menaquinone-8)
   (S)-Dihydroorotate + Menaquinone 8 → Menaquinol 8 + Orotate  (cytosol)
   Genes: WP_057506715.1

18. Dihydoorotic acid dehydrogenase  irreversible, EC 1.3.99.11
   (S)-Dihydroorotate + O2 → Hydrogen peroxide + Orotate  (cytosol)
   Genes: WP_057506715.1

19. IMP dehydrogenase, EC 1.1.1.205
   H2O + IMP + NAD+ → H+ + NADH + Xanthosine 5'-phosphate  (cytosol)
   Genes: WP_057506798.1 or WP_057508036.1

20. GMP synthase, EC 6.3.5.2
   ATP + Ammonium + Xanthosine 5'-phosphate → AMP + GMP + 2 H+ + Diphosphate  (cytosol)
   Genes: WP_057507051.1

21. GMP synthase, EC 6.3.5.2
   ATP + L-Glutamine + H2O + Xanthosine 5'-phosphate → AMP + L-Glutamate + GMP + 2 H+ + Diphosphate  (cytosol)
   Genes: WP_057506705.1 or WP_057507051.1

22. Orotidine-5'-phosphate decarboxylase, EC 4.1.1.23
   H+ + Orotidine 5'-phosphate → CO2 + UMP  (cytosol)
   Genes: WP_057507719.1

23. Phosphoribosylaminoimidazolesuccinocarboxamide synthase, EC 6.3.2.6
   5-amino-1-(5-phospho-D-ribosyl)imidazole-4-carboxylate + L-Aspartate + ATP → (S)-2-[5-Amino-1-(5-phospho-D-ribosyl)imidazole-4-carboxamido]succinate + ADP + H+ + Phosphate  (cytosol)
   Genes: WP_057509102.1

Genes: WP_057687569.1, WP_042613514.1, WP_057507415.1, WP_057508242.1, WP_057508311.1, WP_057506715.1, WP_057506858.1, WP_057508420.1, WP_057687334.1, WP_057508859.1, WP_057507001.1, WP_057507051.1, WP_057506705.1, WP_057506798.1, WP_057508036.1, WP_057507719.1, WP_042615474.1, WP_057507414.1, WP_057687337.1, WP_057509102.1, WP_057508344.1

Subsystem: Purine and Pyrimidine Biosynthesis